Purine salvage in Dinoroseobacter shibae DFL 12 DSM 16493

Genome GCF_000018145.1 (Alphaproteobacteria); 5 of 5 orthologous groups present.

- DeoD, Purine-nucleoside phosphorylase (COG0813; EC 2.4.2.1): DSHI_RS14505 (WP_012179519.1, 234 aa)
  (1) a purine D-ribonucleoside + phosphate = a purine nucleobase + alpha-D-ribose 1-phosphate. (2) a purine 2'-deoxy-D-ribonucleoside + phosphate = a purine nucleobase + 2-deoxy-alpha-D-ribose 1-phosphate
- XapA, Purine nucleoside phosphorylase (COG0005; EC 2.4.2.1): DSHI_RS10525 (WP_044027774.1, 290 aa)
  (1) a purine D-ribonucleoside + phosphate = a purine nucleobase + alpha-D-ribose 1-phosphate. (2) a purine 2'-deoxy-D-ribonucleoside + phosphate = a purine nucleobase + 2-deoxy-alpha-D-ribose 1-phosphate
- Apt, Adenine/guanine phosphoribosyltransferases (COG0503; EC 2.4.2.7): DSHI_RS10555 (WP_012178744.1, 179 aa)
  AMP + diphosphate = 5-phospho-alpha-D-ribose 1-diphosphate + adenine
- HptA, Hypoxanthine-guanine phosphoribosyltransferase (COG0634; EC 2.4.2.8): DSHI_RS08045 (WP_012178253.1, 178 aa)
  IMP + diphosphate = hypoxanthine + 5-phospho-alpha-D-ribose 1-diphosphate
- Hpt1, Hypoxanthine phosphoribosyltransferase (COG2236; EC  2.4.2.8;EC 2.4.2.22): DSHI_RS09140 (WP_012178465.1, 167 aa)
  IMP + diphosphate = hypoxanthine + 5-phospho-alpha-D-ribose 1-diphosphate; XMP + diphosphate = xanthine + 5-phospho-alpha-D-ribose 1-diphosphate
